Galactose metabolism in Luteibacter rhizovicinus

Class: Carbohydrate metabolism. Proteins placed by automatic annotation (unreviewed entries).

Member: UDP-glucose 4-epimerase (EC 5.1.3.2). Genes: EC912_103457 (A0A4R3YUD3), EC912_101618 (A0A4R3YXX6)
  UDP-alpha-D-glucose = UDP-alpha-D-galactose [RHEA:22168]
